MapMan bin: Chromatin organisation > post-translational histone modification > histone lysine methylation > class-I histone methyltransferase activities > PRC2 histone methylation complex > associated protein factors > PRC2-recruiting factor (TRB)
Species: Coffea canephora
Database: MapMan bin assignment (PLAZA 5.0)
Identifier: 12.3.3.2.1.2.1
Parent bin: Chromatin organisation > post-translational histone modification > histone lysine methylation > class-I histone methyltransferase activities > PRC2 histone methylation complex > associated protein factors

Genes assigned to this bin (2):
- Cc02_g19920
- Cc07_g07150
